A KEGG organism pathway
Organism: Marinobacterium sediminicola (Prokaryotes > Bacteria > other Gammaproteobacteria > Marinobacterium)
Genes are placed on KEGG's reference pathway by orthology. The organism may not use every step.

[Reactions]
* Palmitoyl-CoA => Hexadecanoic acid. Palmitoyl-CoA + H2O <=> CoA + Hexadecanoic acid (R01274, EC 3.1.2.2, 3.1.2.-). Catalysed by acyl-CoA thioesterase I: LN244_00655; acyl-CoA thioesterase: LN244_15800.

This pathway is Biosynthesis of unsaturated fatty acids - Marinobacterium sediminicola.
KEGG pathway msec01040
Class: Metabolism > Lipid metabolism
